Organism: Oryza sativa Kitaake
Source: MapMan bin assignment (PLAZA 5.0)

Genes assigned to this bin (3):
- OsKitaake01g453700
- OsKitaake08g114200
- OsKitaake09g158400

MapMan bin: Protein biosynthesis > ribosome biogenesis > large ribosomal subunit (LSU) > LSU proteome > component RPL7a
Identifier: 17.1.2.1.6
Parent bin: Protein biosynthesis > ribosome biogenesis > large ribosomal subunit (LSU) > LSU proteome
